A KEGG organism pathway
Organism: Psychroserpens ponticola (Prokaryotes > Bacteria > Bacteroidota > Psychroserpens)
Projected from a reference pathway through KEGG orthologs, so not all of it need apply to this organism.

Genes:
  mutS (MUN68_001065): DNA mismatch repair protein MutS [K03555]
  MUN68_007065: DNA mismatch repair protein MutS [K07456]
  mutL (MUN68_003525): DNA mismatch repair endonuclease MutL [K03572]
  MUN68_005450: UvrD-helicase domain-containing protein [K03657; EC 5.6.2.4]
  recJ (MUN68_017205): single-stranded-DNA-specific exonuclease RecJ [K07462; EC 3.1.-.-]
  ssb (MUN68_015450): single-stranded DNA-binding protein [K03111]
  ssb (MUN68_017580): single-stranded DNA-binding protein [K03111]
  dnaE (MUN68_015005): DNA polymerase III subunit alpha [K02337; EC 2.7.7.7]
  dnaN (MUN68_007720): DNA polymerase III subunit beta [K02338; EC 2.7.7.7]
  dnaX (MUN68_006145): DNA polymerase III subunit gamma/tau [K02343; EC 2.7.7.7]
  holA (MUN68_005490): DNA polymerase III subunit delta [K02340; EC 2.7.7.7]
  MUN68_016575: DNA polymerase III subunit delta' [K02341; EC 2.7.7.7]
  MUN68_010510: exonuclease domain-containing protein [K02342; EC 2.7.7.7]
  MUN68_012810: 3'-5' exonuclease [K02342; EC 2.7.7.7]
  ligA (MUN68_010635): NAD-dependent DNA ligase LigA [K01972; EC 6.5.1.2]

The pathway described above: Mismatch repair - Psychroserpens ponticola
KEGG pathway ppon03430
Class: Genetic Information Processing > Replication and repair
